L-histidine degradation into L-glutamate in Streptomyces sparsogenes DSM 40356

Class: Amino-acid degradation. Proteins placed by automatic annotation (unreviewed entries).

Sub-pathway: N-formimidoyl-L-glutamate from L-histidine
Step 1 of 3: histidine ammonia-lyase (EC 4.3.1.3). Genes: hutH (SPAR_40979, A0A1R1S5N4)
  L-histidine = trans-urocanate + NH4(+) [RHEA:21232]
Step 2 of 3: urocanate hydratase (EC 4.2.1.49). Genes: hutU (SPAR_40587, A0A1R1S5S8)
  4-imidazolone-5-propanoate = trans-urocanate + H2O [RHEA:13101]
Step 3 of 3: imidazolonepropionase (EC 3.5.2.7). Genes: hutI (SPAR_40572, A0A1R1S5Q4)
  4-imidazolone-5-propanoate + H2O = N-formimidoyl-L-glutamate [RHEA:23660]
